Organism: Lusitaniella coriacea LEGE 07157. Proteins placed by automatic annotation (unreviewed entries).

Sub-pathway: IMP from 5-formamido-1-(5-phospho-D-ribosyl)imidazole-4-carboxamide
Step 1 of 1: IMP cyclohydrolase (EC 3.5.4.10); phosphoribosylaminoimidazolecarboxamide formyltransferase (EC 2.1.2.3). Genes: purH (IQ249_08435, A0A8J7DVR5)
  IMP + H2O = 5-formamido-1-(5-phospho-D-ribosyl)imidazole-4-carboxamide [RHEA:18445]
  (6R)-10-formyltetrahydrofolate + 5-amino-1-(5-phospho-beta-D-ribosyl)imidazole-4-carboxamide = 5-formamido-1-(5-phospho-D-ribosyl)imidazole-4-carboxamide + (6S)-5,6,7,8-tetrahydrofolate [RHEA:22192]

Sub-pathway: N(1)-(5-phospho-D-ribosyl)glycinamide from 5-phospho-alpha-D-ribose 1-diphosphate
Step 1 of 2: amidophosphoribosyltransferase (EC 2.4.2.14). Genes: purF (IQ249_13495, A0A8J7DX75)
  5-phospho-beta-D-ribosylamine + L-glutamate + diphosphate = 5-phospho-alpha-D-ribose 1-diphosphate + L-glutamine + H2O [RHEA:14905]
Step 2 of 2: phosphoribosylamine--glycine ligase (EC 6.3.4.13). Genes: purD (IQ249_19575, A0A8J7E0P7)
  5-phospho-beta-D-ribosylamine + glycine + ATP = N(1)-(5-phospho-beta-D-ribosyl)glycinamide + ADP + phosphate + H(+) [RHEA:17453]

Sub-pathway: N(2)-formyl-N(1)-(5-phospho-D-ribosyl)glycinamide from N(1)-(5-phospho-D-ribosyl)glycinamide (10-formyl THF route)
Step 1 of 1: phosphoribosylglycinamide formyltransferase 1 (EC 2.1.2.2). Genes: purN (IQ249_20290, A0A8J7DZI4)
  N(1)-(5-phospho-beta-D-ribosyl)glycinamide + (6R)-10-formyltetrahydrofolate = N(2)-formyl-N(1)-(5-phospho-beta-D-ribosyl)glycinamide + (6S)-5,6,7,8-tetrahydrofolate + H(+) [RHEA:15053]

Sub-pathway: N(2)-formyl-N(1)-(5-phospho-D-ribosyl)glycinamide from N(1)-(5-phospho-D-ribosyl)glycinamide (formate route)
Step 1 of 1: phosphoribosylglycinamide formyltransferase 2 (EC 6.3.1.21). Genes: purT (IQ249_05665, A0A8J7AP69)
  N(1)-(5-phospho-beta-D-ribosyl)glycinamide + formate + ATP = N(2)-formyl-N(1)-(5-phospho-beta-D-ribosyl)glycinamide + ADP + phosphate + H(+) [RHEA:24829]

Sub-pathway: 5-amino-1-(5-phospho-D-ribosyl)imidazole from N(2)-formyl-N(1)-(5-phospho-D-ribosyl)glycinamide
Step 1 of 2: phosphoribosylformylglycinamidine synthase (EC 6.3.5.3). Genes: purL (IQ249_13500, A0A8J7DX49), purS (IQ249_16205, A0A8J7DXW7)
  N(2)-formyl-N(1)-(5-phospho-beta-D-ribosyl)glycinamide + L-glutamine + ATP + H2O = 2-formamido-N(1)-(5-O-phospho-beta-D-ribosyl)acetamidine + L-glutamate + ADP + phosphate + H(+) [RHEA:17129]
Step 1 of 2: phosphoribosylformylglycinamidine synthase (EC 6.3.5.3); glutaminase (EC 3.5.1.2). Genes: purQ (IQ249_16210, A0A8J7JC85)
  N(2)-formyl-N(1)-(5-phospho-beta-D-ribosyl)glycinamide + L-glutamine + ATP + H2O = 2-formamido-N(1)-(5-O-phospho-beta-D-ribosyl)acetamidine + L-glutamate + ADP + phosphate + H(+) [RHEA:17129]
  L-glutamine + H2O = L-glutamate + NH4(+) [RHEA:15889]
Step 2 of 2: phosphoribosylformylglycinamidine cyclo-ligase (EC 6.3.3.1). Genes: purM (IQ249_01325, A0A8J7AZZ6)
  2-formamido-N(1)-(5-O-phospho-beta-D-ribosyl)acetamidine + ATP = 5-amino-1-(5-phospho-beta-D-ribosyl)imidazole + ADP + phosphate + H(+) [RHEA:23032]

Sub-pathway: 5-amino-1-(5-phospho-D-ribosyl)imidazole-4-carboxylate from 5-amino-1-(5-phospho-D-ribosyl)imidazole (N5-CAIR route)
Step 1 of 2: 5-(carboxyamino)imidazole ribonucleotide synthase (EC 6.3.4.18). Genes: purK (IQ249_21895, A0A8J7JF58)
  5-amino-1-(5-phospho-beta-D-ribosyl)imidazole + hydrogencarbonate + ATP = 5-carboxyamino-1-(5-phospho-D-ribosyl)imidazole + ADP + phosphate + 2 H(+) [RHEA:19317]
Step 2 of 2: 5-(carboxyamino)imidazole ribonucleotide mutase (EC 5.4.99.18). Genes: purE (IQ249_04595, A0A8J7ANU9)
  5-carboxyamino-1-(5-phospho-D-ribosyl)imidazole + H(+) = 5-amino-1-(5-phospho-D-ribosyl)imidazole-4-carboxylate [RHEA:13193]

Sub-pathway: 5-amino-1-(5-phospho-D-ribosyl)imidazole-4-carboxamide from 5-amino-1-(5-phospho-D-ribosyl)imidazole-4-carboxylate
Step 1 of 2: phosphoribosylaminoimidazolesuccinocarboxamide synthase (EC 6.3.2.6). Genes: purC (IQ249_10745, A0A8J7DWC6)
  5-amino-1-(5-phospho-D-ribosyl)imidazole-4-carboxylate + L-aspartate + ATP = (2S)-2-[5-amino-1-(5-phospho-beta-D-ribosyl)imidazole-4-carboxamido]succinate + ADP + phosphate + 2 H(+) [RHEA:22628]
Step 2 of 2: adenylosuccinate lyase (EC 4.3.2.2). Genes: IQ249_12785 (A0A8J7DX31)
  (2S)-2-[5-amino-1-(5-phospho-beta-D-ribosyl)imidazole-4-carboxamido]succinate = 5-amino-1-(5-phospho-beta-D-ribosyl)imidazole-4-carboxamide + fumarate [RHEA:23920]
  N(6)-(1,2-dicarboxyethyl)-AMP = fumarate + AMP [RHEA:16853]

Sub-pathway: formate from 10-formyl-5,6,7,8-tetrahydrofolate
Step 1 of 1: formyltetrahydrofolate deformylase (EC 3.5.1.10). Genes: purU (IQ249_24190, A0A8J7JFT5)
  (6R)-10-formyltetrahydrofolate + H2O = (6S)-5,6,7,8-tetrahydrofolate + formate + H(+) [RHEA:19833]

Pathway: IMP biosynthesis via de novo pathway (purine metabolism) in Lusitaniella coriacea LEGE 07157.
